Organism: Cucumis sativus
Source: MapMan bin assignment (MapMan store resource 536)

Component (1):
csav3_1g003630

Component MSH3 (1):
csav3_3g017020

Component MSH6 (1):
csav3_7g029930

Component MSH7 (1):
csav3_2g002320

MapMan bin: DNA damage response > mismatch repair (MMR) > MSH2-x mismatch repair heterodimer components
Identifier: 14.7.1
Parent bin: DNA damage response > mismatch repair (MMR)
Child terms with annotated genes: DNA damage response > mismatch repair (MMR) > MSH2-x mismatch repair heterodimer components > component MSH2 (1); DNA damage response > mismatch repair (MMR) > MSH2-x mismatch repair heterodimer components > component MSH3 (1); DNA damage response > mismatch repair (MMR) > MSH2-x mismatch repair heterodimer components > component MSH6 (1); DNA damage response > mismatch repair (MMR) > MSH2-x mismatch repair heterodimer components > component MSH7 (1)
